# Polyketide sugar unit biosynthesis - Nitrospira moscoviensis
KEGG pathway nmv00523
Organism: Nitrospira moscoviensis (Prokaryotes > Bacteria > Nitrospirota > Nitrospira)
Genes are placed on KEGG's reference pathway by orthology. The organism may not use every step.
Class: Metabolism > Metabolism of terpenoids and polyketides

## dTDP-L-Rha biosynthesis, Glc-1P => dTDP-L-Rha (module M00793, complete in this genome)
Step 1: D-Glucose 1-phosphate => dTDP-glucose. dTTP + D-Glucose 1-phosphate <=> Diphosphate + dTDP-glucose (R02328, EC 2.7.7.24). Catalysed by glucose-1-phosphate thymidylyltransferase: rffH (NITMOv2_3482).
Step 2: dTDP-glucose => dTDP-4-oxo-6-deoxy-D-glucose. dTDP-glucose <=> dTDP-4-oxo-6-deoxy-D-glucose + H2O (R06513, EC 4.2.1.46). Catalysed by dTDP-glucose 4,6-dehydratase: Uxs (NITMOv2_3358), rmlB (NITMOv2_3480).
Step 3: dTDP-4-oxo-6-deoxy-D-glucose <=> dTDP-4-dehydro-beta-L-rhamnose (R06514, EC 5.1.3.13). Catalysed by dTDP-4-dehydrorhamnose 3,5-epimerase: rmlC (NITMOv2_3408), rmlC (NITMOv2_4342).
Step 4: dTDP-4-dehydro-beta-L-rhamnose => dTDP-L-rhamnose. dTDP-L-rhamnose + NADP+ <=> dTDP-4-dehydro-beta-L-rhamnose + NADPH + H+ (R02777, EC 1.1.1.133). Catalysed by dTDP-4-dehydrorhamnose reductase: rfbD (NITMOv2_3479), NITMOv2_4840.

## Modules complete in this genome
  dTDP-L-Rha biosynthesis, Glc-1P => dTDP-L-Rha (M00793)
